L-homocysteine biosynthesis in Anaerotruncus colihominis

Class: Amino-acid biosynthesis. Proteins placed by automatic annotation (unreviewed entries).

Sub-pathway: L-homocysteine from S-adenosyl-L-homocysteine
Step 1 of 1: adenosylhomocysteinase (EC 3.13.2.1). Genes: D0435_10755 (A0A845QIX3)
  S-adenosyl-L-homocysteine + H2O = L-homocysteine + adenosine [RHEA:21708]
